L-serine biosynthesis in Nocardioides marmoriginsengisoli

Class: Amino-acid biosynthesis. Proteins placed by automatic annotation (unreviewed entries).

Sub-pathway: L-serine from 3-phospho-D-glycerate
Step 1 of 3: phosphoglycerate dehydrogenase (EC 1.1.1.95); 2-oxoglutarate reductase (EC 1.1.1.399). Genes: EFK50_04285 (A0A3N0CP99)
  (2R)-3-phosphoglycerate + NAD(+) = 3-phosphooxypyruvate + NADH + H(+) [RHEA:12641]
  (R)-2-hydroxyglutarate + NAD(+) = 2-oxoglutarate + NADH + H(+) [RHEA:49612]
Step 2 of 3: phosphoserine transaminase (EC 2.6.1.52). Genes: EFK50_00645 (A0A3N0CSC0)
  O-phospho-L-serine + 2-oxoglutarate = 3-phosphooxypyruvate + L-glutamate [RHEA:14329]
  4-(phosphooxy)-L-threonine + 2-oxoglutarate = (R)-3-hydroxy-2-oxo-4-phosphooxybutanoate + L-glutamate [RHEA:16573]
Step 3 of 3: phosphoserine phosphatase (EC 3.1.3.3). Genes: serB (EFK50_01815, A0A3N0CS32)
  O-phospho-D-serine + H2O = D-serine + phosphate [RHEA:24873]
  O-phospho-L-serine + H2O = L-serine + phosphate [RHEA:21208]
